Organism: Brassica oleracea
Source: PlantRegMap
Method: promoter motif matches that lie in conserved elements or pass the FunTFBS conservation filter

Targets with a functional binding site (FunTFBS) (258):
LOC106312394, LOC106335846, LOC106335287, LOC106301362, LOC106301959, LOC106294935, LOC106335896, LOC106315692, LOC106304509, LOC106313030, LOC106311568, LOC106318360, LOC106327419, LOC106312794, LOC106342341, LOC106335526, LOC106305727, LOC106296658, LOC106306353, LOC106309158, LOC106294674, LOC106316642, LOC106318902, LOC106317750, LOC106318689,
LOC106326670, LOC106309515, LOC106295015, LOC106315702, LOC106304165, LOC106294707, LOC106307725, LOC106318207, LOC106301762, LOC106343506, LOC106296723, LOC106342959, LOC106307688, LOC106325200, LOC106299639, LOC106312751, LOC106300876, LOC106312690, LOC106307429, LOC106328153, LOC106312258, LOC106325560, LOC106313600, LOC106343574, LOC106292631,
LOC106318199, LOC106304431, LOC106294845, LOC106325814, LOC106327525, LOC106332544, LOC106293586, LOC106304583, LOC106336327, LOC106342202, LOC106336963, LOC106306735, LOC106334637, LOC106298131, LOC106331971, LOC106320508, LOC106331418, LOC106300672, LOC106312743, LOC106317621, LOC106334576, LOC106310581, LOC106326347, LOC106340191, LOC106306261,
LOC106317841, LOC106319706, LOC106343040, LOC106317081, LOC106327986, LOC106305480, LOC106298579, LOC106342192, LOC106311572, LOC106332152, LOC106319547, LOC106294817, LOC106322985, LOC106301588, LOC106311117, LOC106317832, LOC106292721, LOC106329938, LOC106328486, LOC106326202, LOC106296514, LOC106305865, LOC106305671, LOC106312851, LOC106304721,
LOC106301085, LOC106339986, LOC106301748, LOC106308067, LOC106306129, LOC106318979, LOC106313341, LOC106294757, LOC106343999, LOC106319110, LOC106341557, LOC106337377, LOC106314248, LOC106312610, LOC106335605, LOC106341568, LOC106302151, LOC106301756, LOC106335116, LOC106298936, LOC106295859, LOC106315095, LOC106313227, LOC106344348, LOC106331927,
LOC106322519, LOC106342556, LOC106317574, LOC106328049, LOC106343319, LOC106331495, LOC106322455, LOC106320448, LOC106343273, LOC106338648, LOC106334950, LOC106324554, LOC106311933, LOC106294235, LOC106308015, LOC106297028, LOC106313508, LOC106299953, LOC106301039, LOC106307090, LOC106300011, LOC106319017, LOC106296983, LOC106331236, LOC106325161,
LOC106295935, LOC106307790, LOC106328909, LOC106323338, LOC106322872, LOC106294988, LOC106310148, LOC106317811, LOC106339955, LOC106327948, LOC106328123, LOC106327117, LOC106319482, LOC106306589, LOC106319224, LOC106306790, LOC106315538, LOC106323637, LOC106292681, LOC106333589, LOC106312407, LOC106327415, LOC106316971, LOC106324619, LOC106306612,
LOC106318208, LOC106318371, LOC106316415, LOC106334321, LOC106313586, LOC106310959, LOC106308283, LOC106301827, LOC106300373, TRNAW-CCA, LOC106319340, LOC106310505, LOC106306492, LOC106334580, LOC106314194, LOC106310593, LOC106311696, LOC106292482, LOC106327476, LOC106326783, LOC106312175, LOC106343520, LOC106332661, LOC106337346, LOC106293574,
LOC106322802, LOC106319226, LOC106332058, LOC106328110, LOC106296404, LOC106318992, LOC106338120, LOC106304358, LOC106299438, LOC106319244, LOC106311532, LOC106293891, LOC106317809, LOC106300182, LOC106315749, LOC106330047, LOC106318281, LOC106343928, LOC106342004, LOC106343799, LOC106295528, LOC106303982, LOC106335456, LOC106312457, LOC106335653,
LOC106335543, LOC106337312, LOC106328447, LOC106343945, LOC106293676, LOC106343548, LOC106307082, LOC106343283, LOC106313392, LOC106324841, LOC106300363, LOC106307631, LOC106298462, LOC106333517, LOC106327440, LOC106294980, LOC106319189, LOC106307674, LOC106309565, LOC106299900, LOC106327707, LOC106325605, LOC106324723, LOC106307442, LOC106298209,
LOC106319537, LOC106316810, LOC106320416, LOC106294801, LOC106318952, LOC106305668, LOC106300674, LOC106315861

Targets with a motif in a conserved element (398):
LOC106296040, LOC106328646, LOC106340916, LOC106337625, LOC106309317, LOC106334815, LOC106304189, LOC106305697, LOC106325040, LOC106340903, LOC106331437, LOC106344064, LOC106299689, LOC106301832, LOC106306939, LOC106329482, LOC106301632, LOC106301431, LOC106306910, LOC106342477, LOC106343517, TRNAE-CUC, LOC106329620, LOC106342271, LOC106307007,
LOC106296317, LOC106319484, LOC106325350, LOC106305856, LOC106342846, LOC106340023, LOC106342958, TRNAK-UUU, LOC106311006, LOC106336501, LOC106305953, LOC106309179, LOC106335824, LOC106328387, LOC106334282, LOC106323258, LOC106330828, LOC106332649, LOC106301513, LOC106306851, LOC106337010, LOC106315315, LOC106324633, LOC106329595, LOC106325603,
LOC106331678, LOC106335271, LOC106341636, LOC106307344, LOC106340377, LOC106342375, LOC106305232, LOC106335064, LOC106322586, LOC106307120, LOC106316452, LOC106313614, LOC106344127, LOC106327741, LOC106316781, LOC106332600, TRNAD-GUC, LOC106325049, LOC106300528, LOC106308060, LOC106326726, LOC106329200, LOC106306024, LOC106337464, LOC106327179,
LOC106343698, LOC106329344, LOC106306278, LOC106296322, LOC106295373, LOC106336463, LOC106335988, LOC106305487, LOC106313312, LOC106293225, LOC106336351, LOC106343717, LOC106302532, LOC106310536, LOC106343120, LOC106292793, LOC106322832, LOC106327125, LOC106342592, LOC106329366, LOC106300469, LOC106320819, LOC106318385, LOC106318764, LOC106337345,
LOC106297402, LOC106315587, LOC106313290, LOC106292554, LOC106301636, LOC106317784, LOC106313697, LOC106301297, LOC106327423, LOC106304317, LOC106299053, LOC106342172, LOC106320121, LOC106337627, LOC106335806, LOC106306852, LOC106339641, LOC106332710, LOC106342649, LOC106318792, LOC106327656, LOC106305694, LOC106329299, LOC106301192, LOC106337767,
LOC106343864, LOC106336411, LOC106305901, LOC106325180, LOC106329726, LOC106329763, LOC106308867, LOC106318712, LOC106335891, LOC106294301, LOC106300179, LOC106309159, LOC106309659, LOC106316334, LOC106339471, LOC106342281, LOC106339302, LOC106341528, LOC106329209, LOC106333587, LOC106295586, LOC106318216, LOC106300775, LOC106296693, LOC106296621,
LOC106342860, LOC106333832, LOC106306364, LOC106318818, LOC106339193, LOC106310705, LOC106311809, LOC106322443, LOC106313620, LOC106329080, LOC106341298, LOC106342094, LOC106333710, LOC106326755, LOC106336218, LOC106303480, LOC106335631, LOC106334602, LOC106327757, LOC106294403, LOC106343610, LOC106334789, LOC106311823, LOC106296088, LOC106343017,
LOC106328079, LOC106338179, LOC106323264, LOC106320067, LOC106338806, LOC106293545, LOC106309526, LOC106323529, LOC106339692, LOC106295149, nad6, LOC106342931, LOC106313805, LOC106303859, LOC106304051, LOC106313891, LOC106312724, LOC106343737, LOC106332951, LOC106336278, LOC106310957, LOC106318115, LOC106336523, LOC106328258, LOC106339698,
LOC106336550, LOC106322008, LOC106315447, LOC106308236, LOC106321235, LOC106312097, LOC106327173, LOC106332440, LOC106296500, LOC106335741, LOC106300608, LOC106324552, LOC106312461, LOC106325431, LOC106309756, LOC106309214, LOC106336504, LOC106337393, LOC106320215, LOC106332741, LOC106314168, LOC106328374, LOC106294101, LOC106294587, LOC106295077,
LOC106342892, LOC106294267, LOC106340775, LOC106342358, LOC106313176, LOC106303429, LOC106311936, LOC106324589, LOC106316741, LOC106333701, LOC106309668, LOC106292365, LOC106342504, LOC106315373, LOC106327508, LOC106299947, LOC106317786, LOC106292331, LOC106342365, LOC106334270, LOC106341842, LOC106296093, LOC106330776, LOC106297024, LOC106322765,
LOC106336838, LOC106301757, LOC106322958, LOC106292604, LOC106302757, LOC106311087, LOC106327700, LOC106316541, LOC106296493, LOC106333048, LOC106338034, LOC106307861, LOC106301584, LOC106294574, LOC106318941, LOC106343391, LOC106320255, LOC106328459, LOC106309304, LOC106293207, LOC106328316, LOC106334089, LOC106318512, LOC106316259, LOC106301234,
LOC106314147, LOC106311299, LOC106339507, LOC106334533, LOC106300716, LOC106344982, LOC106303350, LOC106332226, LOC106305833, LOC106297090, LOC106312075, TRNAY-GUA, LOC106344473, LOC106305902, LOC106339670, LOC106335448, LOC106343086, LOC106331515, LOC106299644, LOC106294529, LOC106337951, LOC106311564, LOC106303703, LOC106322617, LOC106337564,
LOC106319662, LOC106319200, LOC106301888, LOC106308817, TRNAF-GAA, LOC106317412, LOC106301818, LOC106296147, LOC106319450, LOC106311037, LOC106342621, LOC106342573, LOC106300957, LOC106293372, LOC106315941, LOC106313949, LOC106303305, LOC106297849, LOC106296928, LOC106309646, LOC106307136, LOC106312019, LOC106338946, LOC106327772, LOC106294137,
LOC106298064, LOC106297084, LOC106312360, LOC106318123, LOC106313661, LOC106307467, LOC106334907, LOC106296563, LOC106300805, LOC106306218, LOC106304318, LOC106328772, LOC106307304, LOC106302756, LOC106317759, LOC106307037, LOC106322919, LOC106301914, LOC106321171, LOC106320214, LOC106295707, LOC106299502, LOC106316136, LOC106318643, LOC106327177,
LOC106331714, LOC106311405, LOC106324630, LOC106303333, LOC106315614, LOC106309093, LOC106308099, LOC106294533, LOC106316433, LOC106326287, LOC106313164, LOC106324638, LOC106300193, LOC106316451, LOC106343589, LOC106304524, LOC106327778, LOC106338723, LOC106307256, LOC106340182, LOC106306166, LOC106343903, LOC106317716, LOC106324417, LOC106295198,
LOC106301241, LOC106315642, LOC106338022, LOC106322840, LOC106342005, LOC106337695, LOC106306099, LOC106335792, LOC106317535, LOC106342043, LOC106319038, LOC106319991, LOC106305775, LOC106343865, LOC106339435, LOC106329801, LOC106319024, LOC106334279, LOC106316858, LOC106342596, LOC106329137, LOC106301220, LOC106308027

Regulon: LOC106313501 targets
Product: transcription factor bHLH77-like
